D-ribose degradation in Metarhizium album ARSEF 1941

Class: Carbohydrate metabolism. Proteins placed by automatic annotation (unreviewed entries).

Sub-pathway: D-ribose 5-phosphate from beta-D-ribopyranose
Step 2 of 2: ribokinase (EC 2.7.1.15). Genes: MAM_03891 (A0A0B2WZ38)
  D-ribose + ATP = D-ribose 5-phosphate + ADP + H(+) [RHEA:13697]
